Organism: Luteipulveratus halotolerans. Proteins placed by automatic annotation (unreviewed entries).

Member: UDP-N-acetylglucosamine diphosphorylase (EC 2.7.7.23); glucosamine-1-phosphate N-acetyltransferase (EC 2.3.1.157). Genes: glmU (VV01_14025, A0A0L6CKI5)
  N-acetyl-alpha-D-glucosamine 1-phosphate + UTP + H(+) = UDP-N-acetyl-alpha-D-glucosamine + diphosphate [RHEA:13509]
  alpha-D-glucosamine 1-phosphate + acetyl-CoA = N-acetyl-alpha-D-glucosamine 1-phosphate + CoA + H(+) [RHEA:13725]

Pathway: LPS lipid A biosynthesis (bacterial outer membrane biogenesis) in Luteipulveratus halotolerans.
